# Protein homeostasis > ubiquitin-proteasome system > ubiquitin-fold protein conjugation > Cullin-based ubiquitylation complexes > CUL3-BTB E3 ubiquitin ligase complexes

Organism: Brassica rapa
Source: MapMan bin assignment (PLAZA 5.0)

Protein homeostasis > ubiquitin-proteasome system > ubiquitin-fold protein conjugation > Cullin-based ubiquitylation complexes > CUL3-BTB E3 ubiquitin ligase complexes > scaffold component CUL3 (2):
- BraA09t39523Z
- BraA08t34695Z

Protein homeostasis > ubiquitin-proteasome system > ubiquitin-fold protein conjugation > Cullin-based ubiquitylation complexes > CUL3-BTB E3 ubiquitin ligase complexes > BTB/POZ substrate adaptor activities (58):
BraA05t22897Z, BraA01t03574Z, BraA06t26224Z, BraA03t10352Z, BraA03t11458Z, BraA03t11770Z, BraA09t35711Z, BraA04t17902Z, BraA03t13294Z, BraA02t05609Z, BraA10t42316Z, BraA08t34235Z, BraA04t18479Z, BraA09t42178Z, BraA07t29376Z, BraA01t02456Z, BraA01t00133Z, BraA03t15654Z, BraA01t04562Z, BraA05t20596Z, BraA09t40374Z, BraA10t42712Z, BraA03t11498Z, BraA06t25014Z, BraA03t12364Z,
BraA06t26804Z, BraA09t39782Z, BraA10t44132Z, BraA03t12632Z, BraA08t35537Z, BraA04t18542Z, BraA05t19168Z, BraA03t10244Z, BraA05t19149Z, BraA10t42440Z, BraA05t19167Z, BraA08t32090Z, BraA04t18280Z, BraA04t17903Z, BraA03t11497Z, BraA08t32359Z, BraA03t12017Z, BraA06t24879Z, BraA01t00607Z, BraA02t09189Z, BraA06t26042Z, BraA04t17379Z, BraA03t15587Z, BraA07t29949Z, BraA09t40789Z,
BraA01t04451Z, BraA09t36512Z, BraA09t36697Z, BraA09t36584Z, BraA07t30202Z, BraA07t29370Z, BraA06t25940Z, BraA03t15589Z

Identifier: 19.2.2.8.2
Parent bin: Protein homeostasis > ubiquitin-proteasome system > ubiquitin-fold protein conjugation > Cullin-based ubiquitylation complexes
Child terms with annotated genes: Protein homeostasis > ubiquitin-proteasome system > ubiquitin-fold protein conjugation > Cullin-based ubiquitylation complexes > CUL3-BTB E3 ubiquitin ligase complexes > scaffold component CUL3 (2); Protein homeostasis > ubiquitin-proteasome system > ubiquitin-fold protein conjugation > Cullin-based ubiquitylation complexes > CUL3-BTB E3 ubiquitin ligase complexes > BTB/POZ substrate adaptor activities (58)
